Organism: Candidatus Pelagibacter IMCC9063, genome GCF_000195085.1 (Alphaproteobacteria); 6 of 9 orthologous groups of one pathway present.

- NadB, Aspartate oxidase (COG0029; EC 1.4.3.16): SAR11G3_RS01185 (WP_013694899.1, 533 aa)
  L-aspartate + O2 = iminosuccinate + H2O2
- NadA, Quinolinate synthase (COG0379; EC 2.5.1.72): SAR11G3_RS04660 (WP_013695637.1, 336 aa)
  iminosuccinate + dihydroxyacetone phosphate = quinolinate + phosphate + 2 H2O + H(+)
- NadC, Nicotinate-nucleotide pyrophosphorylase (COG0157; EC 2.4.2.19): SAR11G3_RS04655 (WP_013695636.1, 275 aa)
  nicotinate beta-D-ribonucleotide + CO2 + diphosphate = quinolinate + 5-phospho-alpha-D-ribose 1-diphosphate + 2 H(+)
- NadD, Nicotinate mononucleotide adenylyltransferase (COG1057; EC 2.7.7.18): SAR11G3_RS02305 (WP_013695135.1, 195 aa)
  nicotinate beta-D-ribonucleotide + ATP + H(+) = deamido-NAD(+) + diphosphate
- NadE, NAD+ synthase (COG0171; EC 6.3.1.5): SAR11G3_RS06010 (WP_013695908.1, 245 aa)
  deamido-NAD(+) + NH4(+) + ATP = AMP + diphosphate + NAD(+) + H(+)
- PncC, Nicotinamide mononucleotide deamidase (COG1546; EC 3.5.1.42): SAR11G3_RS04975 (WP_013695707.1, 158 aa)
  beta-nicotinamide D-ribonucleotide + H2O = nicotinate beta-D-ribonucleotide + NH4(+)
Not found in this genome: PncB (COG1488), NadR (COG1056), NadR3 (COG3172)

Pathway or system: NAD biosynthesis.
